Molybdopterin biosynthesis in Citrus unshiu

Class: Cofactor biosynthesis. Proteins placed by automatic annotation (unreviewed entries).

Other members. Genes: CUMW_264860 (A0A2H5QVC7)
